# Protein translocation > nucleus > nucleocytoplasmic transport > cargo receptor activities > import karyopherin (SAD2/EMA1)

Organism: Aquilegia oxysepala
Source: MapMan bin assignment (PLAZA 5.0)

Genes assigned to this bin (1):
- Aqoxy2G03945

Identifier: 23.5.1.2.8
Parent bin: Protein translocation > nucleus > nucleocytoplasmic transport > cargo receptor activities
